Regulon: evm.TU.supercontig_36.134 targets
Species: Carica papaya
Database: PlantRegMap
Method: promoter scan with the factor's binding motif, no further support

Genes with the motif in their promoter (880):
evm.TU.contig_26967, evm.TU.contig_29070, evm.TU.contig_29396, evm.TU.contig_29990, evm.TU.contig_30963, evm.TU.contig_31184, evm.TU.contig_31192, evm.TU.contig_31416, evm.TU.contig_31823, evm.TU.contig_32448, evm.TU.contig_32529, evm.TU.contig_33369, evm.TU.contig_34042, evm.TU.contig_34217, evm.TU.contig_34279, evm.TU.contig_34724, evm.TU.contig_34955, evm.TU.contig_34978, evm.TU.contig_34987, evm.TU.contig_35043, evm.TU.contig_35076, evm.TU.contig_35265, evm.TU.contig_35439, evm.TU.contig_35562, evm.TU.contig_35640,
evm.TU.contig_35927, evm.TU.contig_35996, evm.TU.contig_36032, evm.TU.contig_36119, evm.TU.contig_36258, evm.TU.contig_36507, evm.TU.contig_36552, evm.TU.contig_36561, evm.TU.contig_36691, evm.TU.contig_36778, evm.TU.contig_37165, evm.TU.contig_37833, evm.TU.contig_38146, evm.TU.contig_38263, evm.TU.contig_38285, evm.TU.contig_38569, evm.TU.contig_38705, evm.TU.contig_39115, evm.TU.contig_39162, evm.TU.contig_39456, evm.TU.contig_39806, evm.TU.contig_40737, evm.TU.contig_40851, evm.TU.contig_40875, evm.TU.contig_40915,
evm.TU.contig_41679, evm.TU.contig_41957, evm.TU.contig_42276, evm.TU.contig_42382, evm.TU.contig_42388, evm.TU.contig_42598, evm.TU.contig_43064, evm.TU.contig_43585, evm.TU.contig_43668, evm.TU.contig_43820, evm.TU.contig_43889, evm.TU.contig_44085, evm.TU.contig_44243, evm.TU.contig_44431, evm.TU.contig_44539, evm.TU.contig_44781, evm.TU.contig_44851, evm.TU.contig_45528, evm.TU.contig_45841, evm.TU.contig_45992, evm.TU.contig_46564, evm.TU.supercontig_0.101, evm.TU.supercontig_0.123, evm.TU.supercontig_0.144, evm.TU.supercontig_0.153,
evm.TU.supercontig_0.197, evm.TU.supercontig_0.28, evm.TU.supercontig_0.73, evm.TU.supercontig_1.145, evm.TU.supercontig_1.183, evm.TU.supercontig_1.222, evm.TU.supercontig_1.224, evm.TU.supercontig_1.247, evm.TU.supercontig_1.273, evm.TU.supercontig_1.311, evm.TU.supercontig_1.336, evm.TU.supercontig_1.374, evm.TU.supercontig_1.399, evm.TU.supercontig_1.411, evm.TU.supercontig_1.437, evm.TU.supercontig_1.46, evm.TU.supercontig_1.72, evm.TU.supercontig_1.76, evm.TU.supercontig_10.133, evm.TU.supercontig_10.142, evm.TU.supercontig_10.143, evm.TU.supercontig_10.210, evm.TU.supercontig_10.243, evm.TU.supercontig_10.249, evm.TU.supercontig_10.259,
evm.TU.supercontig_10.265, evm.TU.supercontig_10.268, evm.TU.supercontig_10.86, evm.TU.supercontig_10.90, evm.TU.supercontig_10.96, evm.TU.supercontig_100.29, evm.TU.supercontig_101.13, evm.TU.supercontig_102.11, evm.TU.supercontig_103.4, evm.TU.supercontig_103.47, evm.TU.supercontig_103.57, evm.TU.supercontig_104.44, evm.TU.supercontig_104.50, evm.TU.supercontig_104.64, evm.TU.supercontig_1042.1, evm.TU.supercontig_106.43, evm.TU.supercontig_106.91, evm.TU.supercontig_107.1, evm.TU.supercontig_107.14, evm.TU.supercontig_107.18, evm.TU.supercontig_107.2, evm.TU.supercontig_107.3, evm.TU.supercontig_107.41, evm.TU.supercontig_107.43, evm.TU.supercontig_107.88,
evm.TU.supercontig_108.29, evm.TU.supercontig_108.38, evm.TU.supercontig_108.51, evm.TU.supercontig_108.71, evm.TU.supercontig_108.79, evm.TU.supercontig_109.2, evm.TU.supercontig_109.5, evm.TU.supercontig_11.147, evm.TU.supercontig_11.25, evm.TU.supercontig_11.52, evm.TU.supercontig_110.34, evm.TU.supercontig_110.49, evm.TU.supercontig_111.19, evm.TU.supercontig_111.8, evm.TU.supercontig_112.34, evm.TU.supercontig_113.6, evm.TU.supercontig_114.44, evm.TU.supercontig_1142.1, evm.TU.supercontig_115.35, evm.TU.supercontig_116.25, evm.TU.supercontig_117.13, evm.TU.supercontig_117.29, evm.TU.supercontig_117.77, evm.TU.supercontig_119.19, evm.TU.supercontig_119.37,
evm.TU.supercontig_119.66, evm.TU.supercontig_119.90, evm.TU.supercontig_119.91, evm.TU.supercontig_119.97, evm.TU.supercontig_12.13, evm.TU.supercontig_12.133, evm.TU.supercontig_12.139, evm.TU.supercontig_12.163, evm.TU.supercontig_12.208, evm.TU.supercontig_12.279, evm.TU.supercontig_12.48, evm.TU.supercontig_12.72, evm.TU.supercontig_12.77, evm.TU.supercontig_120.41, evm.TU.supercontig_120.55, evm.TU.supercontig_1214.1, evm.TU.supercontig_1218.3, evm.TU.supercontig_122.20, evm.TU.supercontig_123.19, evm.TU.supercontig_123.34, evm.TU.supercontig_124.22, evm.TU.supercontig_124.29, evm.TU.supercontig_125.22, evm.TU.supercontig_125.48, evm.TU.supercontig_125.7,
evm.TU.supercontig_1256.1, evm.TU.supercontig_126.1, evm.TU.supercontig_126.15, evm.TU.supercontig_127.23, evm.TU.supercontig_127.25, evm.TU.supercontig_128.19, evm.TU.supercontig_128.38, evm.TU.supercontig_128.4, evm.TU.supercontig_128.52, evm.TU.supercontig_128.62, evm.TU.supercontig_128.64, evm.TU.supercontig_129.47, evm.TU.supercontig_129.56, evm.TU.supercontig_13.148, evm.TU.supercontig_13.17, evm.TU.supercontig_13.190, evm.TU.supercontig_13.199, evm.TU.supercontig_13.203, evm.TU.supercontig_13.289, evm.TU.supercontig_13.43, evm.TU.supercontig_13.87, evm.TU.supercontig_1301.1, evm.TU.supercontig_131.10, evm.TU.supercontig_131.20, evm.TU.supercontig_131.24,
evm.TU.supercontig_131.62, evm.TU.supercontig_131.71, evm.TU.supercontig_131.82, evm.TU.supercontig_1312.1, evm.TU.supercontig_132.31, evm.TU.supercontig_132.33, evm.TU.supercontig_132.44, evm.TU.supercontig_132.56, evm.TU.supercontig_132.60, evm.TU.supercontig_133.10, evm.TU.supercontig_1332.1, evm.TU.supercontig_1337.1, evm.TU.supercontig_1345.1, evm.TU.supercontig_135.17, evm.TU.supercontig_1351.1, evm.TU.supercontig_136.11, evm.TU.supercontig_136.36, evm.TU.supercontig_136.37, evm.TU.supercontig_137.19, evm.TU.supercontig_138.10, evm.TU.supercontig_139.38, evm.TU.supercontig_1399.1, evm.TU.supercontig_14.118, evm.TU.supercontig_14.119, evm.TU.supercontig_14.13,
evm.TU.supercontig_14.152, evm.TU.supercontig_14.173, evm.TU.supercontig_14.260, evm.TU.supercontig_14.261, evm.TU.supercontig_14.38, evm.TU.supercontig_14.6, evm.TU.supercontig_14.70, evm.TU.supercontig_14.90, evm.TU.supercontig_140.21, evm.TU.supercontig_1400.1, evm.TU.supercontig_142.44, evm.TU.supercontig_142.54, evm.TU.supercontig_145.24, evm.TU.supercontig_146.44, evm.TU.supercontig_1465.1, evm.TU.supercontig_1473.1, evm.TU.supercontig_148.14, evm.TU.supercontig_148.36, evm.TU.supercontig_149.2, evm.TU.supercontig_15.18, evm.TU.supercontig_150.24, evm.TU.supercontig_1500.1, evm.TU.supercontig_151.52, evm.TU.supercontig_151.7, evm.TU.supercontig_1510.1,
evm.TU.supercontig_152.5, evm.TU.supercontig_152.60, evm.TU.supercontig_155.21, evm.TU.supercontig_157.24, evm.TU.supercontig_157.26, evm.TU.supercontig_157.47, evm.TU.supercontig_157.65, evm.TU.supercontig_157.7, evm.TU.supercontig_158.8, evm.TU.supercontig_159.5, evm.TU.supercontig_1598.1, evm.TU.supercontig_16.104, evm.TU.supercontig_16.142, evm.TU.supercontig_16.165, evm.TU.supercontig_16.176, evm.TU.supercontig_16.32, evm.TU.supercontig_16.5, evm.TU.supercontig_1603.2, evm.TU.supercontig_161.13, evm.TU.supercontig_165.15, evm.TU.supercontig_1652.3, evm.TU.supercontig_166.14, evm.TU.supercontig_167.23, evm.TU.supercontig_168.2, evm.TU.supercontig_168.3,
evm.TU.supercontig_169.28, evm.TU.supercontig_169.32, evm.TU.supercontig_169.6, evm.TU.supercontig_17.12, evm.TU.supercontig_17.121, evm.TU.supercontig_17.127, evm.TU.supercontig_17.152, evm.TU.supercontig_17.222, evm.TU.supercontig_17.89, evm.TU.supercontig_170.30, evm.TU.supercontig_170.44, evm.TU.supercontig_170.46, evm.TU.supercontig_173.24, evm.TU.supercontig_173.28, evm.TU.supercontig_173.31, evm.TU.supercontig_173.34, evm.TU.supercontig_173.38, evm.TU.supercontig_175.5, evm.TU.supercontig_177.16, evm.TU.supercontig_177.6, evm.TU.supercontig_179.1, evm.TU.supercontig_179.18, evm.TU.supercontig_179.2, evm.TU.supercontig_179.44, evm.TU.supercontig_179.8,
evm.TU.supercontig_18.104, evm.TU.supercontig_18.106, evm.TU.supercontig_18.109, evm.TU.supercontig_18.123, evm.TU.supercontig_18.147, evm.TU.supercontig_18.158, evm.TU.supercontig_18.19, evm.TU.supercontig_18.22, evm.TU.supercontig_18.238, evm.TU.supercontig_18.26, evm.TU.supercontig_18.81, evm.TU.supercontig_180.12, evm.TU.supercontig_181.2, evm.TU.supercontig_184.16, evm.TU.supercontig_184.5, evm.TU.supercontig_185.5, evm.TU.supercontig_188.27, evm.TU.supercontig_189.15, evm.TU.supercontig_189.21, evm.TU.supercontig_189.3, evm.TU.supercontig_189.34, evm.TU.supercontig_189.35, evm.TU.supercontig_19.134, evm.TU.supercontig_19.143, evm.TU.supercontig_19.152,
evm.TU.supercontig_19.155, evm.TU.supercontig_19.167, evm.TU.supercontig_19.205, evm.TU.supercontig_19.245, evm.TU.supercontig_19.253, evm.TU.supercontig_19.28, evm.TU.supercontig_19.280, evm.TU.supercontig_19.29, evm.TU.supercontig_19.60, evm.TU.supercontig_19.81, evm.TU.supercontig_190.38, evm.TU.supercontig_194.12, evm.TU.supercontig_198.10, evm.TU.supercontig_198.11, evm.TU.supercontig_198.3, evm.TU.supercontig_198.4, evm.TU.supercontig_198.8, evm.TU.supercontig_2.13, evm.TU.supercontig_2.151, evm.TU.supercontig_2.161, evm.TU.supercontig_2.170, evm.TU.supercontig_2.172, evm.TU.supercontig_2.181, evm.TU.supercontig_2.19, evm.TU.supercontig_2.222,
evm.TU.supercontig_2.344, evm.TU.supercontig_2.364, evm.TU.supercontig_2.421, evm.TU.supercontig_2.438, evm.TU.supercontig_2.69, evm.TU.supercontig_2.88, evm.TU.supercontig_20.118, evm.TU.supercontig_20.141, evm.TU.supercontig_20.142, evm.TU.supercontig_20.154, evm.TU.supercontig_20.158, evm.TU.supercontig_20.17, evm.TU.supercontig_20.223, evm.TU.supercontig_20.227, evm.TU.supercontig_20.7, evm.TU.supercontig_20.96, evm.TU.supercontig_200.16, evm.TU.supercontig_201.8, evm.TU.supercontig_205.14, evm.TU.supercontig_205.18, evm.TU.supercontig_209.31, evm.TU.supercontig_21.108, evm.TU.supercontig_21.122, evm.TU.supercontig_21.128, evm.TU.supercontig_21.14,
evm.TU.supercontig_21.173, evm.TU.supercontig_21.193, evm.TU.supercontig_21.219, evm.TU.supercontig_21.238, evm.TU.supercontig_21.30, evm.TU.supercontig_21.55, evm.TU.supercontig_21.7, evm.TU.supercontig_21.74, evm.TU.supercontig_21.89, evm.TU.supercontig_216.24, evm.TU.supercontig_217.10, evm.TU.supercontig_22.20, evm.TU.supercontig_227.5, evm.TU.supercontig_23.105, evm.TU.supercontig_23.107, evm.TU.supercontig_23.109, evm.TU.supercontig_23.131, evm.TU.supercontig_23.35, evm.TU.supercontig_23.97, evm.TU.supercontig_23.98, evm.TU.supercontig_233.10, evm.TU.supercontig_233.21, evm.TU.supercontig_235.11, evm.TU.supercontig_235.13, evm.TU.supercontig_235.15,
evm.TU.supercontig_235.17, evm.TU.supercontig_235.19, evm.TU.supercontig_24.45, evm.TU.supercontig_24.6, evm.TU.supercontig_24.86, evm.TU.supercontig_25.199, evm.TU.supercontig_25.20, evm.TU.supercontig_25.200, evm.TU.supercontig_25.93, evm.TU.supercontig_252.1, evm.TU.supercontig_253.1, evm.TU.supercontig_258.10, evm.TU.supercontig_258.2, evm.TU.supercontig_2587.1, evm.TU.supercontig_2592.1, evm.TU.supercontig_26.10, evm.TU.supercontig_26.13, evm.TU.supercontig_26.156, evm.TU.supercontig_26.173, evm.TU.supercontig_26.184, evm.TU.supercontig_26.189, evm.TU.supercontig_26.206, evm.TU.supercontig_26.214, evm.TU.supercontig_26.257, evm.TU.supercontig_26.26,
evm.TU.supercontig_26.263, evm.TU.supercontig_26.272, evm.TU.supercontig_26.315, evm.TU.supercontig_26.317, evm.TU.supercontig_26.41, evm.TU.supercontig_26.89, evm.TU.supercontig_260.4, evm.TU.supercontig_2600.1, evm.TU.supercontig_261.4, evm.TU.supercontig_263.26, evm.TU.supercontig_27.116, evm.TU.supercontig_27.157, evm.TU.supercontig_27.210, evm.TU.supercontig_27.61, evm.TU.supercontig_271.6, evm.TU.supercontig_273.5, evm.TU.supercontig_274.1, evm.TU.supercontig_277.11, evm.TU.supercontig_279.6, evm.TU.supercontig_28.143, evm.TU.supercontig_28.145, evm.TU.supercontig_28.161, evm.TU.supercontig_28.27, evm.TU.supercontig_28.51, evm.TU.supercontig_28.54,
evm.TU.supercontig_28.77, evm.TU.supercontig_28.94, evm.TU.supercontig_281.5, evm.TU.supercontig_282.13, evm.TU.supercontig_284.1, evm.TU.supercontig_284.8, evm.TU.supercontig_287.7, evm.TU.supercontig_29.126, evm.TU.supercontig_29.127, evm.TU.supercontig_29.132, evm.TU.supercontig_29.134, evm.TU.supercontig_29.137, evm.TU.supercontig_29.150, evm.TU.supercontig_29.16, evm.TU.supercontig_29.160, evm.TU.supercontig_29.17, evm.TU.supercontig_29.27, evm.TU.supercontig_29.67, evm.TU.supercontig_2949.1, evm.TU.supercontig_3.117, evm.TU.supercontig_3.13, evm.TU.supercontig_3.135, evm.TU.supercontig_3.144, evm.TU.supercontig_3.161, evm.TU.supercontig_3.176,
evm.TU.supercontig_3.195, evm.TU.supercontig_3.211, evm.TU.supercontig_3.226, evm.TU.supercontig_3.24, evm.TU.supercontig_3.276, evm.TU.supercontig_3.299, evm.TU.supercontig_3.3, evm.TU.supercontig_3.329, evm.TU.supercontig_3.36, evm.TU.supercontig_3.362, evm.TU.supercontig_3.366, evm.TU.supercontig_3.441, evm.TU.supercontig_3.466, evm.TU.supercontig_3.516, evm.TU.supercontig_3.70, evm.TU.supercontig_3.77, evm.TU.supercontig_3.87, evm.TU.supercontig_30.111, evm.TU.supercontig_30.115, evm.TU.supercontig_30.122, evm.TU.supercontig_30.15, evm.TU.supercontig_30.22, evm.TU.supercontig_30.48, evm.TU.supercontig_30.49, evm.TU.supercontig_300.1,
evm.TU.supercontig_3068.1, evm.TU.supercontig_31.10, evm.TU.supercontig_31.52, evm.TU.supercontig_31.56, evm.TU.supercontig_318.2, evm.TU.supercontig_319.2, evm.TU.supercontig_32.101, evm.TU.supercontig_32.24, evm.TU.supercontig_32.73, evm.TU.supercontig_32.98, evm.TU.supercontig_32.99, evm.TU.supercontig_321.4, evm.TU.supercontig_33.1, evm.TU.supercontig_33.120, evm.TU.supercontig_33.163, evm.TU.supercontig_33.196, evm.TU.supercontig_33.20, evm.TU.supercontig_33.204, evm.TU.supercontig_33.34, evm.TU.supercontig_33.6, evm.TU.supercontig_33.98, evm.TU.supercontig_331.6, evm.TU.supercontig_336.1, evm.TU.supercontig_34.132, evm.TU.supercontig_34.74,
evm.TU.supercontig_34.79, evm.TU.supercontig_34.97, evm.TU.supercontig_34.98, evm.TU.supercontig_340.4, evm.TU.supercontig_35.50, evm.TU.supercontig_35.51, evm.TU.supercontig_35.64, evm.TU.supercontig_36.100, evm.TU.supercontig_36.133, evm.TU.supercontig_36.192, evm.TU.supercontig_36.2, evm.TU.supercontig_36.59, evm.TU.supercontig_3672.1, evm.TU.supercontig_37.109, evm.TU.supercontig_37.113, evm.TU.supercontig_37.141, evm.TU.supercontig_37.161, evm.TU.supercontig_37.209, evm.TU.supercontig_37.28, evm.TU.supercontig_37.39, evm.TU.supercontig_37.42, evm.TU.supercontig_37.54, evm.TU.supercontig_37.98, evm.TU.supercontig_370.3, evm.TU.supercontig_370.4,
evm.TU.supercontig_3779.1, evm.TU.supercontig_38.26, evm.TU.supercontig_38.68, evm.TU.supercontig_39.122, evm.TU.supercontig_39.27, evm.TU.supercontig_39.38, evm.TU.supercontig_39.85, evm.TU.supercontig_390.3, evm.TU.supercontig_3902.1, evm.TU.supercontig_391.1, evm.TU.supercontig_393.4, evm.TU.supercontig_4.123, evm.TU.supercontig_4.217, evm.TU.supercontig_4.69, evm.TU.supercontig_4.70, evm.TU.supercontig_40.5, evm.TU.supercontig_41.61, evm.TU.supercontig_41.63, evm.TU.supercontig_4128.1, evm.TU.supercontig_415.2, evm.TU.supercontig_415.3, evm.TU.supercontig_42.133, evm.TU.supercontig_42.146, evm.TU.supercontig_42.3, evm.TU.supercontig_42.61,
evm.TU.supercontig_42.65, evm.TU.supercontig_42.76, evm.TU.supercontig_42.89, evm.TU.supercontig_423.3, evm.TU.supercontig_43.115, evm.TU.supercontig_43.153, evm.TU.supercontig_43.22, evm.TU.supercontig_43.35, evm.TU.supercontig_43.44, evm.TU.supercontig_43.45, evm.TU.supercontig_43.69, evm.TU.supercontig_438.4, evm.TU.supercontig_45.60, evm.TU.supercontig_452.3, evm.TU.supercontig_46.101, evm.TU.supercontig_46.117, evm.TU.supercontig_46.119, evm.TU.supercontig_46.20, evm.TU.supercontig_46.45, evm.TU.supercontig_46.93, evm.TU.supercontig_47.13, evm.TU.supercontig_47.42, evm.TU.supercontig_47.72, evm.TU.supercontig_48.10, evm.TU.supercontig_48.106,
evm.TU.supercontig_48.159, evm.TU.supercontig_48.174, evm.TU.supercontig_48.199, evm.TU.supercontig_48.212, evm.TU.supercontig_48.23, evm.TU.supercontig_48.45, evm.TU.supercontig_48.55, evm.TU.supercontig_48.86, evm.TU.supercontig_481.1, evm.TU.supercontig_489.4, evm.TU.supercontig_49.36, evm.TU.supercontig_49.5, evm.TU.supercontig_49.66, evm.TU.supercontig_49.67, evm.TU.supercontig_496.2, evm.TU.supercontig_5.102, evm.TU.supercontig_5.143, evm.TU.supercontig_5.149, evm.TU.supercontig_5.175, evm.TU.supercontig_5.186, evm.TU.supercontig_5.2, evm.TU.supercontig_5.227, evm.TU.supercontig_5.275, evm.TU.supercontig_5.280, evm.TU.supercontig_5.296,
evm.TU.supercontig_5.334, evm.TU.supercontig_5.336, evm.TU.supercontig_5.349, evm.TU.supercontig_5.356, evm.TU.supercontig_50.149, evm.TU.supercontig_50.38, evm.TU.supercontig_50.47, evm.TU.supercontig_50.89, evm.TU.supercontig_51.43, evm.TU.supercontig_511.1, evm.TU.supercontig_511.2, evm.TU.supercontig_513.2, evm.TU.supercontig_52.104, evm.TU.supercontig_53.160, evm.TU.supercontig_53.36, evm.TU.supercontig_53.71, evm.TU.supercontig_53.82, evm.TU.supercontig_54.20, evm.TU.supercontig_54.22, evm.TU.supercontig_54.24, evm.TU.supercontig_54.82, evm.TU.supercontig_549.2, evm.TU.supercontig_55.103, evm.TU.supercontig_55.150, evm.TU.supercontig_55.27,
evm.TU.supercontig_55.34, evm.TU.supercontig_55.53, evm.TU.supercontig_55.61, evm.TU.supercontig_55.70, evm.TU.supercontig_556.4, evm.TU.supercontig_56.1, evm.TU.supercontig_56.114, evm.TU.supercontig_56.117, evm.TU.supercontig_56.25, evm.TU.supercontig_56.64, evm.TU.supercontig_56.67, evm.TU.supercontig_56.69, evm.TU.supercontig_569.2, evm.TU.supercontig_57.18, evm.TU.supercontig_57.73, evm.TU.supercontig_58.106, evm.TU.supercontig_58.30, evm.TU.supercontig_58.54, evm.TU.supercontig_58.75, evm.TU.supercontig_58.81, evm.TU.supercontig_58.83, evm.TU.supercontig_58.85, evm.TU.supercontig_58.94, evm.TU.supercontig_583.2, evm.TU.supercontig_59.102,
evm.TU.supercontig_59.138, evm.TU.supercontig_59.42, evm.TU.supercontig_59.65, evm.TU.supercontig_59.73, evm.TU.supercontig_599.1, evm.TU.supercontig_599.2, evm.TU.supercontig_6.121, evm.TU.supercontig_6.219, evm.TU.supercontig_6.23, evm.TU.supercontig_6.253, evm.TU.supercontig_6.286, evm.TU.supercontig_6.318, evm.TU.supercontig_6.350, evm.TU.supercontig_6.37, evm.TU.supercontig_6.409, evm.TU.supercontig_6.64, evm.TU.supercontig_6.69, evm.TU.supercontig_6.7, evm.TU.supercontig_6.87, evm.TU.supercontig_60.63, evm.TU.supercontig_62.110, evm.TU.supercontig_62.120, evm.TU.supercontig_62.121, evm.TU.supercontig_62.132, evm.TU.supercontig_62.163,
evm.TU.supercontig_62.17, evm.TU.supercontig_62.26, evm.TU.supercontig_62.85, evm.TU.supercontig_62.90, evm.TU.supercontig_6293.1, evm.TU.supercontig_63.16, evm.TU.supercontig_63.33, evm.TU.supercontig_631.2, evm.TU.supercontig_64.103, evm.TU.supercontig_64.110, evm.TU.supercontig_64.139, evm.TU.supercontig_64.149, evm.TU.supercontig_64.59, evm.TU.supercontig_64.76, evm.TU.supercontig_64.80, evm.TU.supercontig_64.87, evm.TU.supercontig_64.94, evm.TU.supercontig_65.139, evm.TU.supercontig_652.3, evm.TU.supercontig_659.4, evm.TU.supercontig_66.72, evm.TU.supercontig_67.13, evm.TU.supercontig_67.71, evm.TU.supercontig_67.9, evm.TU.supercontig_672.5,
evm.TU.supercontig_677.3, evm.TU.supercontig_68.27, evm.TU.supercontig_69.18, evm.TU.supercontig_69.47, evm.TU.supercontig_693.1, evm.TU.supercontig_693.2, evm.TU.supercontig_7.163, evm.TU.supercontig_7.200, evm.TU.supercontig_7.211, evm.TU.supercontig_7.41, evm.TU.supercontig_7.42, evm.TU.supercontig_7.70, evm.TU.supercontig_7.98, evm.TU.supercontig_70.108, evm.TU.supercontig_70.124, evm.TU.supercontig_70.38, evm.TU.supercontig_70.44, evm.TU.supercontig_70.9, evm.TU.supercontig_71.72, evm.TU.supercontig_72.5, evm.TU.supercontig_73.12, evm.TU.supercontig_73.19, evm.TU.supercontig_73.54, evm.TU.supercontig_73.56, evm.TU.supercontig_74.44,
evm.TU.supercontig_74.77, evm.TU.supercontig_74.81, evm.TU.supercontig_74.92, evm.TU.supercontig_75.100, evm.TU.supercontig_75.107, evm.TU.supercontig_75.125, evm.TU.supercontig_75.23, evm.TU.supercontig_75.30, evm.TU.supercontig_75.4, evm.TU.supercontig_758.3, evm.TU.supercontig_77.102, evm.TU.supercontig_77.89, evm.TU.supercontig_775.1, evm.TU.supercontig_78.16, evm.TU.supercontig_78.95, evm.TU.supercontig_787.3, evm.TU.supercontig_789.2, evm.TU.supercontig_79.6, evm.TU.supercontig_79.7, evm.TU.supercontig_792.3, evm.TU.supercontig_8.165, evm.TU.supercontig_8.200, evm.TU.supercontig_8.204, evm.TU.supercontig_8.218, evm.TU.supercontig_8.246,
evm.TU.supercontig_8.289, evm.TU.supercontig_8.321, evm.TU.supercontig_8.77, evm.TU.supercontig_8.99, evm.TU.supercontig_80.104, evm.TU.supercontig_80.130, evm.TU.supercontig_80.59, evm.TU.supercontig_80.81, evm.TU.supercontig_80.87, evm.TU.supercontig_80.97, evm.TU.supercontig_807.1, evm.TU.supercontig_807.2, evm.TU.supercontig_81.106, evm.TU.supercontig_81.114, evm.TU.supercontig_81.143, evm.TU.supercontig_81.154, evm.TU.supercontig_81.4, evm.TU.supercontig_81.90, evm.TU.supercontig_817.4, evm.TU.supercontig_82.39, evm.TU.supercontig_82.67, evm.TU.supercontig_828.3, evm.TU.supercontig_828.4, evm.TU.supercontig_83.96, evm.TU.supercontig_832.1,
evm.TU.supercontig_84.114, evm.TU.supercontig_84.128, evm.TU.supercontig_84.46, evm.TU.supercontig_84.68, evm.TU.supercontig_84.98, evm.TU.supercontig_84.99, evm.TU.supercontig_85.14, evm.TU.supercontig_85.6, evm.TU.supercontig_85.78, evm.TU.supercontig_85.89, evm.TU.supercontig_86.25, evm.TU.supercontig_86.44, evm.TU.supercontig_86.9, evm.TU.supercontig_868.1, evm.TU.supercontig_87.27, evm.TU.supercontig_87.30, evm.TU.supercontig_87.56, evm.TU.supercontig_87.63, evm.TU.supercontig_881.2, evm.TU.supercontig_89.43, evm.TU.supercontig_89.53, evm.TU.supercontig_9.124, evm.TU.supercontig_9.161, evm.TU.supercontig_9.170, evm.TU.supercontig_9.202,
evm.TU.supercontig_9.233, evm.TU.supercontig_9.264, evm.TU.supercontig_9.265, evm.TU.supercontig_9.291, evm.TU.supercontig_9.355, evm.TU.supercontig_9.383, evm.TU.supercontig_9.389, evm.TU.supercontig_9.71, evm.TU.supercontig_9.96, evm.TU.supercontig_90.19, evm.TU.supercontig_90.52, evm.TU.supercontig_91.22, evm.TU.supercontig_91.5, evm.TU.supercontig_919.2, evm.TU.supercontig_92.100, evm.TU.supercontig_92.45, evm.TU.supercontig_92.9, evm.TU.supercontig_93.23, evm.TU.supercontig_93.7, evm.TU.supercontig_94.79, evm.TU.supercontig_940.1, evm.TU.supercontig_942.2, evm.TU.supercontig_95.18, evm.TU.supercontig_95.23, evm.TU.supercontig_95.24,
evm.TU.supercontig_95.48, evm.TU.supercontig_95.70, evm.TU.supercontig_953.4, evm.TU.supercontig_954.3, evm.TU.supercontig_959.3, evm.TU.supercontig_96.19, evm.TU.supercontig_96.7, evm.TU.supercontig_97.52, evm.TU.supercontig_97.9, evm.TU.supercontig_99.41, evm.TU.supercontig_99.56, gevm.TU.contig_24415.5, gevm.TU.contig_25253.4, gevm.TU.contig_25278.2, gevm.TU.contig_26005.1, gevm.TU.contig_26005.2, gevm.TU.contig_27001.1, gevm.TU.contig_28202.2, gevm.TU.contig_29173.2, gevm.TU.contig_30793.2, gevm.TU.contig_30908.2, gevm.TU.contig_31481.2, gevm.TU.contig_31684.1, gevm.TU.contig_31684.2, gevm.TU.contig_32899.1,
gevm.TU.contig_34058.2, gevm.TU.contig_34167.2, gevm.TU.contig_35884.1, gevm.TU.contig_36578.1, gevm.TU.contig_38405.2
